7,8-dihydroneopterin triphosphate biosynthesis in Labilibaculum filiforme

Class: Cofactor biosynthesis. Proteins placed by automatic annotation (unreviewed entries).

Sub-pathway: 7,8-dihydroneopterin triphosphate from GTP
Step 1 of 1: GTP cyclohydrolase I (EC 3.5.4.16). Genes: folE (BZG02_01075, A0A2N3I5P2)
  GTP + H2O = 7,8-dihydroneopterin 3'-triphosphate + formate + H(+) [RHEA:17473]
